Organism: Natronorubrum tibetense GA33. Proteins placed by automatic annotation (unreviewed entries).

Sub-pathway: L-threonine from L-aspartate
Step 1 of 5: aspartate kinase (EC 2.7.2.4). Genes: C496_22494 (L9VFW8)
  L-aspartate + ATP = 4-phospho-L-aspartate + ADP [RHEA:23776]
Step 4 of 5: homoserine kinase (EC 2.7.1.39). Genes: thrB (C496_09706, L9VW56)
  L-homoserine + ATP = O-phospho-L-homoserine + ADP + H(+) [RHEA:13985]
Step 5 of 5: threonine synthase (EC 4.2.3.1). Genes: C496_21045 (L9VK26), C496_20050 (L9VKV2)
  O-phospho-L-homoserine + H2O = L-threonine + phosphate [RHEA:10840]

Not placed at a step:
Other members. Genes: C496_11258 (L9VTA3)

Pathway: L-threonine biosynthesis (amino-acid biosynthesis) in Natronorubrum tibetense GA33.
